Protein modification > acetylation > NatC N-terminal acetylase complex > catalytic component NAA30
Oryza sativa Japonica Group, MapMan bin assignment (MapMan store resource 541)

Identifier: 18.2.3.1
Parent bin: Protein modification > acetylation > NatC N-terminal acetylase complex

Genes assigned to this bin (1):
- LOC4350619 (N-alpha-acetyltransferase MAK3)
